Path2Models BMID000000141885: Polyketide sugar unit biosynthesis
Organism: Marinomonas sp. (strain MWYL1)
4 reactions and 11 genes.
The model assigns no subsystems; reactions are grouped by the KEGG pathway of their KEGG reaction, so a group may be only a fragment of its pathway. Arrows are two-way because the pipeline did not curate directions.

reaction | equation | compartment | EC | gene rule | PMID
dTDP-6-deoxy-L-talose:NADP+ 4-oxidoreductase | H(+) + dTDP-4-dehydro-6-deoxy-L-mannose(2-) + NADPH <=> NADP(+) + dTDP-6-deoxy-beta-L-mannose | intracellular | 1.1.1.133, 1.1.1.134 | Mmwyl1_0840 or Mmwyl1_3502 or MetaCyc_GHKD_3571_MONOMER or MetaCyc_GHKD_842_MONOMER | -
dTDP-4-dehydro-6-deoxy-D-glucose 3,5-epimerase | dTDP-4-dehydro-6-deoxy-L-mannose(2-) <=> dTDP-4-dehydro-6-deoxy-alpha-D-glucose | intracellular | 5.1.3.13 | Mmwyl1_0839 or MetaCyc_GHKD_841_MONOMER | -
dTDPglucose 4,6-hydro-lyase | H2O + dTDP-4-dehydro-6-deoxy-alpha-D-glucose <=> dTDP-alpha-D-glucose | intracellular | 4.2.1.46 | Mmwyl1_0837 or MetaCyc_GHKD_839_MONOMER | -
dTTP:alpha-D-glucose-1-phosphate thymidylyltransferase | H(+) + diphosphate(3-) + dTDP-alpha-D-glucose <=> H(+) + dTTP(3-) + alpha-D-glucose 1-phosphate(2-) | intracellular | 2.7.7.24, 2.7.7.33 | Mmwyl1_0838 or MetaCyc_GHKD_828_MONOMER or MetaCyc_GHKD_840_MONOMER | -